Pathway: Flagellar assembly - Klebsiella sp. CTHL.F3a
KEGG pathway klc02040
Organism: Klebsiella sp. CTHL.F3a (Prokaryotes > Bacteria > Enterobacteria > Klebsiella)
Genes are placed on KEGG's reference pathway by orthology. The organism may not use every step.
Class: Cellular Processes > Cell motility

[Genes]
* tcyJ (K7H21_10345): cystine ABC transporter substrate-binding protein [K02424]
* rpoD (K7H21_03445): RNA polymerase sigma factor RpoD [K03086]
* rpoN (K7H21_02715): RNA polymerase factor sigma-54 [K03092]
